Pathway: Amino sugar and nucleotide sugar metabolism - Secondary endosymbiont of Ctenarytaina eucalypti
KEGG pathway sect00520
Organism: Secondary endosymbiont of Ctenarytaina eucalypti (Prokaryotes > Bacteria > Enterobacteria > unclassified aphid symbionts)
The steps and any description are KEGG's general ones. This genome's genes are matched to them by orthology.
Class: Metabolism > Glycan biosynthesis and metabolism

## UDP-MurNAc biosynthesis, Fru-6P => UDP-MurNAc (module M00995, complete in this genome)
Step 1: D-Fructose 6-phosphate => D-Glucosamine 6-phosphate. L-Glutamine + D-Fructose 6-phosphate <=> L-Glutamate + D-Glucosamine 6-phosphate (R00768, EC 2.6.1.16). Catalysed by glutamine---fructose-6-phosphate transaminase (isomerizing): A359_06520.
Step 2: D-Glucosamine 6-phosphate <=> alpha-D-Glucosamine 1-phosphate. alpha-D-Glucosamine 1-phosphate <=> D-Glucosamine 6-phosphate (R02060, EC 5.4.2.10). Catalysed by phosphoglucosamine mutase: A359_04920.
Step 3: alpha-D-Glucosamine 1-phosphate => N-Acetyl-alpha-D-glucosamine 1-phosphate. Acetyl-CoA + alpha-D-Glucosamine 1-phosphate <=> CoA + N-Acetyl-alpha-D-glucosamine 1-phosphate (R05332, EC 2.3.1.157). Catalysed by bifunctional UDP-N-acetylglucosamine pyrophosphorylase / glucosamine-1-phosphate N-acetyltransferase: A359_06510.
Step 4: N-Acetyl-alpha-D-glucosamine 1-phosphate => UDP-N-acetyl-alpha-D-glucosamine. UTP + N-Acetyl-alpha-D-glucosamine 1-phosphate <=> Diphosphate + UDP-N-acetyl-alpha-D-glucosamine (R00416, EC 2.7.7.23). Catalysed by bifunctional UDP-N-acetylglucosamine pyrophosphorylase / glucosamine-1-phosphate N-acetyltransferase: A359_06510.
Step 5: UDP-N-acetyl-alpha-D-glucosamine => UDP-N-acetyl-3-(1-carboxyvinyl)-D-glucosamine. Phosphoenolpyruvate + UDP-N-acetyl-alpha-D-glucosamine <=> UDP-N-acetyl-3-(1-carboxyvinyl)-D-glucosamine + Orthophosphate (R00660, EC 2.5.1.7). Catalysed by UDP-N-acetylglucosamine 1-carboxyvinyltransferase: A359_08850.
Step 6: UDP-N-acetyl-3-(1-carboxyvinyl)-D-glucosamine => UDP-N-acetylmuramate. UDP-N-acetylmuramate + NAD+ <=> UDP-N-acetyl-3-(1-carboxyvinyl)-D-glucosamine + NADH + H+ (R03191, EC 1.3.1.98). Catalysed by UDP-N-acetylmuramate dehydrogenase: A359_00810. Alternatively: UDP-N-acetylmuramate + NADP+ <=> UDP-N-acetyl-3-(1-carboxyvinyl)-D-glucosamine + NADPH + H+ (R03192, EC 1.3.1.98). Catalysed by UDP-N-acetylmuramate dehydrogenase: A359_00810.

## UDP-Glc biosynthesis, Glc => UDP-Glc (module M00549, complete in this genome)
Step 1: alpha-D-Glucose => alpha-D-Glucose 6-phosphate. ATP + alpha-D-Glucose <=> ADP + alpha-D-Glucose 6-phosphate (R01786, EC 2.7.1.2). Catalysed by glucokinase: A359_09060.
Step 2: alpha-D-Glucose 6-phosphate <=> D-Glucose 1-phosphate. D-Glucose 1-phosphate <=> alpha-D-Glucose 6-phosphate (R00959, EC 5.4.2.2). Catalysed by phosphoglucomutase: A359_03060.
Step 3: D-Glucose 1-phosphate <=> UDP-glucose. UTP + D-Glucose 1-phosphate <=> Diphosphate + UDP-glucose (R00289, EC 2.7.7.9). Catalysed by UTP--glucose-1-phosphate uridylyltransferase: A359_01770.

## UDP-GlcA/GalA biosynthesis, UDP-Glc => UDP-GlcA => UDP-GalA (module M00999, complete in this genome)
Step 1: UDP-glucose => UDP-glucuronate. UDP-glucose + H2O + 2 NAD+ <=> UDP-glucuronate + 2 NADH + 2 H+ (R00286, EC 1.1.1.22). Catalysed by UDPglucose 6-dehydrogenase: A359_01780.
Step 2: UDP-glucuronate <=> UDP-D-galacturonate (R01385, EC 5.1.3.6). Catalysed by UDP-glucuronate 4-epimerase: A359_01790.

## Further reactions
N-Acetyl-D-glucosamine => N-Acetyl-D-glucosamine 6-phosphate. Protein N(pi)-phospho-L-histidine + N-Acetyl-D-glucosamine <=> Protein histidine + N-Acetyl-D-glucosamine 6-phosphate (R05199, EC 2.7.1.193). Catalysed by sugar PTS system EIIA component: A359_07070.
N-Acetylmuramate => N-Acetylmuramic acid 6-phosphate. N-Acetylmuramate + Protein N(pi)-phospho-L-histidine <=> N-Acetylmuramic acid 6-phosphate + Protein histidine (R08559, EC 2.7.1.192). Catalysed by sugar PTS system EIIA component: A359_07070.
alpha-D-Glucose 6-phosphate <=> beta-D-Fructose 6-phosphate (R02740, EC 5.3.1.9). Catalysed by glucose-6-phosphate isomerase: A359_05610.
alpha-D-Glucose 6-phosphate <=> D-Fructose 6-phosphate (R13199, EC 5.3.1.9). Catalysed by glucose-6-phosphate isomerase: A359_05610.
D-Mannose => D-Mannose 6-phosphate. Protein N(pi)-phospho-L-histidine + D-Mannose <=> Protein histidine + D-Mannose 6-phosphate (R02630, EC 2.7.1.191). Catalysed by mannose PTS system EIIAB component: A359_03800; mannose PTS system EIIC component: A359_03810; mannose PTS system EIID component: A359_03820.
D-Glucose => alpha-D-Glucose 6-phosphate. Protein N(pi)-phospho-L-histidine + D-Glucose <=> Protein histidine + alpha-D-Glucose 6-phosphate (R02738, EC 2.7.1.199). Catalysed by sugar PTS system EIIA component: A359_07070.

## Modules complete in this genome
UDP-Glc biosynthesis, Glc => UDP-Glc (M00549)
UDP-GlcNAc biosynthesis, prokaryotes, Fru-6P => UDP-GlcNAc (M00909)
UDP-MurNAc biosynthesis, Fru-6P => UDP-MurNAc (M00995)
UDP-GlcA/GalA biosynthesis, UDP-Glc => UDP-GlcA => UDP-GalA (M00999)
